Organism: Desulfotignum phosphitoxidans DSM 13687. Proteins placed by automatic annotation (unreviewed entries).

Other members. Genes: mauE (Dpo_7c00970, S0FU52)

Pathway: methylamine degradation (one-carbon metabolism) in Desulfotignum phosphitoxidans DSM 13687.
